Pathway: Taurine and hypotaurine metabolism - Streptococcus milleri
KEGG pathway smie00430
Organism: Streptococcus milleri (Prokaryotes > Bacteria > Bacilli > Streptococcus)
Projected from a reference pathway through KEGG orthologs, so not all of it need apply to this organism.
Class: Metabolism > Metabolism of other amino acids

[Phosphate acetyltransferase-acetate kinase pathway, acetyl-CoA => acetate (module M00579, complete in this genome)]
1) Acetyl-CoA <=> Acetyl phosphate. Acetyl-CoA + Orthophosphate <=> CoA + Acetyl phosphate (R00230, EC 2.3.1.8). Catalysed by phosphate acetyltransferase: pta (NCTC11169_01018).
2) Acetyl phosphate <=> Acetate. ATP + Acetate <=> ADP + Acetyl phosphate (R00315, EC 2.7.2.1). Catalysed by acetate kinase: ackA (NCTC11169_00201).

[Further reactions]
* L-Alanine <=> Pyruvate. L-Alanine + NAD+ + H2O <=> Pyruvate + Ammonia + NADH + H+ (R00396, EC 1.4.1.1). Catalysed by alanine dehydrogenase: ald (NCTC11169_00792).

[Modules complete in this genome]
* Phosphate acetyltransferase-acetate kinase pathway, acetyl-CoA => acetate (M00579)
